# Fatty acid biosynthesis - Enterobacter huaxiensis
KEGG pathway ehu00061
Organism: Enterobacter huaxiensis (Prokaryotes > Bacteria > Enterobacteria > Enterobacter)
Genes are placed on KEGG's reference pathway by orthology. The organism may not use every step.
Class: Metabolism > Lipid metabolism

Fatty acid biosynthesis, elongation (module M00083, complete in this genome):
1. Acetyl-[acyl-carrier protein] + Malonyl-[acyl-carrier protein] => Acetoacetyl-[acp]. Acetyl-[acyl-carrier protein] + Malonyl-[acyl-carrier protein] <=> Acetoacetyl-[acp] + CO2 + Acyl-carrier protein (R04355, EC 2.3.1.179, 2.3.1.41). Catalysed by 3-oxoacyl-[acyl-carrier-protein] synthase I: fabB (D5067_0007075); 3-oxoacyl-[acyl-carrier-protein] synthase II: fabF (D5067_0014150), D5067_0018540.
2. Acetoacetyl-[acp] <=> (3R)-3-Hydroxybutanoyl-[acyl-carrier protein]. (3R)-3-Hydroxybutanoyl-[acyl-carrier protein] + NADP+ <=> Acetoacetyl-[acp] + NADPH + H+ (R04533, EC 1.1.1.100). Catalysed by 3-oxoacyl-[acyl-carrier protein] reductase: D5067_0012785, fabG (D5067_0014160), D5067_0018525.
3. (3R)-3-Hydroxybutanoyl-[acyl-carrier protein] <=> But-2-enoyl-[acyl-carrier protein]. (3R)-3-Hydroxybutanoyl-[acyl-carrier protein] <=> But-2-enoyl-[acyl-carrier protein] + H2O (R04428, EC 4.2.1.59). Catalysed by 3-hydroxyacyl-[acyl-carrier protein] dehydratase / trans-2-decenoyl-[acyl-carrier protein] isomerase: fabA (D5067_0015005); 3-hydroxyacyl-[acyl-carrier-protein] dehydratase: fabZ (D5067_0018765).
4. But-2-enoyl-[acyl-carrier protein] <=> Butyryl-[acp]. Butyryl-[acp] + NAD+ <=> But-2-enoyl-[acyl-carrier protein] + NADH + H+ (R04429, EC 1.3.1.9). Catalysed by enoyl-[acyl-carrier protein] reductase I: fabI (D5067_0010435). Alternatively: Butyryl-[acp] + NADP+ <=> But-2-enoyl-[acyl-carrier protein] + NADPH + H+ (R04430, EC 1.3.1.10). Catalysed by enoyl-[acyl-carrier protein] reductase I: fabI.
5. Butyryl-[acp] + Malonyl-[acyl-carrier protein] => 3-Oxohexanoyl-[acp]. Butyryl-[acp] + Malonyl-[acyl-carrier protein] <=> 3-Oxohexanoyl-[acp] + CO2 + Acyl-carrier protein (R04952, EC 2.3.1.179, 2.3.1.41). Catalysed by 3-oxoacyl-[acyl-carrier-protein] synthase I: fabB; 3-oxoacyl-[acyl-carrier-protein] synthase II: fabF, D5067_0018540.
6. 3-Oxohexanoyl-[acp] <=> (3R)-3-Hydroxyhexanoyl-[acyl-carrier protein]. (3R)-3-Hydroxyhexanoyl-[acyl-carrier protein] + NADP+ <=> 3-Oxohexanoyl-[acp] + NADPH + H+ (R04953, EC 1.1.1.100). Catalysed by 3-oxoacyl-[acyl-carrier protein] reductase: D5067_0012785, fabG, D5067_0018525.
7. (3R)-3-Hydroxyhexanoyl-[acyl-carrier protein] <=> trans-Hex-2-enoyl-[acp]. (3R)-3-Hydroxyhexanoyl-[acyl-carrier protein] <=> trans-Hex-2-enoyl-[acp] + H2O (R04954, EC 4.2.1.59). Catalysed by 3-hydroxyacyl-[acyl-carrier protein] dehydratase / trans-2-decenoyl-[acyl-carrier protein] isomerase: fabA; 3-hydroxyacyl-[acyl-carrier-protein] dehydratase: fabZ.
8. trans-Hex-2-enoyl-[acp] <=> Hexanoyl-[acp]. Hexanoyl-[acp] + NAD+ <=> trans-Hex-2-enoyl-[acp] + NADH + H+ (R04955, EC 1.3.1.9). Catalysed by enoyl-[acyl-carrier protein] reductase I: fabI. Alternatively: Hexanoyl-[acp] + NADP+ <=> trans-Hex-2-enoyl-[acp] + NADPH + H+ (R04956, EC 1.3.1.10). Catalysed by enoyl-[acyl-carrier protein] reductase I: fabI.
9. Hexanoyl-[acp] + Malonyl-[acyl-carrier protein] => 3-Oxooctanoyl-[acp]. Hexanoyl-[acp] + Malonyl-[acyl-carrier protein] <=> 3-Oxooctanoyl-[acp] + CO2 + Acyl-carrier protein (R04957, EC 2.3.1.179, 2.3.1.41). Catalysed by 3-oxoacyl-[acyl-carrier-protein] synthase I: fabB; 3-oxoacyl-[acyl-carrier-protein] synthase II: fabF, D5067_0018540.
10. 3-Oxooctanoyl-[acp] <=> (3R)-3-Hydroxyoctanoyl-[acyl-carrier protein]. (3R)-3-Hydroxyoctanoyl-[acyl-carrier protein] + NADP+ <=> 3-Oxooctanoyl-[acp] + NADPH + H+ (R04536, EC 1.1.1.100). Catalysed by 3-oxoacyl-[acyl-carrier protein] reductase: D5067_0012785, fabG, D5067_0018525.
11. (3R)-3-Hydroxyoctanoyl-[acyl-carrier protein] <=> trans-Oct-2-enoyl-[acp]. (3R)-3-Hydroxyoctanoyl-[acyl-carrier protein] <=> trans-Oct-2-enoyl-[acp] + H2O (R04537, EC 4.2.1.59). Catalysed by 3-hydroxyacyl-[acyl-carrier protein] dehydratase / trans-2-decenoyl-[acyl-carrier protein] isomerase: fabA; 3-hydroxyacyl-[acyl-carrier-protein] dehydratase: fabZ.
12. trans-Oct-2-enoyl-[acp] <=> Octanoyl-[acp]. Octanoyl-[acp] + NAD+ <=> trans-Oct-2-enoyl-[acp] + NADH + H+ (R04958, EC 1.3.1.9). Catalysed by enoyl-[acyl-carrier protein] reductase I: fabI. Alternatively: Octanoyl-[acp] + NADP+ <=> trans-Oct-2-enoyl-[acp] + NADPH + H+ (R04959, EC 1.3.1.10). Catalysed by enoyl-[acyl-carrier protein] reductase I: fabI.
13. Octanoyl-[acp] + Malonyl-[acyl-carrier protein] => 3-Oxodecanoyl-[acp]. Octanoyl-[acp] + Malonyl-[acyl-carrier protein] <=> 3-Oxodecanoyl-[acp] + CO2 + Acyl-carrier protein (R04960, EC 2.3.1.179, 2.3.1.41). Catalysed by 3-oxoacyl-[acyl-carrier-protein] synthase I: fabB; 3-oxoacyl-[acyl-carrier-protein] synthase II: fabF, D5067_0018540.
14. 3-Oxodecanoyl-[acp] <=> (3R)-3-Hydroxydecanoyl-[acyl-carrier protein]. (3R)-3-Hydroxydecanoyl-[acyl-carrier protein] + NADP+ <=> 3-Oxodecanoyl-[acp] + NADPH (R04534, EC 1.1.1.100). Catalysed by 3-oxoacyl-[acyl-carrier protein] reductase: D5067_0012785, fabG, D5067_0018525.
15. (3R)-3-Hydroxydecanoyl-[acyl-carrier protein] <=> trans-Dec-2-enoyl-[acp]. (3R)-3-Hydroxydecanoyl-[acyl-carrier protein] <=> trans-Dec-2-enoyl-[acp] + H2O (R04535, EC 4.2.1.59). Catalysed by 3-hydroxyacyl-[acyl-carrier protein] dehydratase / trans-2-decenoyl-[acyl-carrier protein] isomerase: fabA; 3-hydroxyacyl-[acyl-carrier-protein] dehydratase: fabZ.
16. trans-Dec-2-enoyl-[acp] <=> Decanoyl-[acp]. Decanoyl-[acp] + NAD+ <=> trans-Dec-2-enoyl-[acp] + NADH + H+ (R04961, EC 1.3.1.9). Catalysed by enoyl-[acyl-carrier protein] reductase I: fabI. Alternatively: Decanoyl-[acp] + NADP+ <=> trans-Dec-2-enoyl-[acp] + NADPH + H+ (R04962, EC 1.3.1.10). Catalysed by enoyl-[acyl-carrier protein] reductase I: fabI.
17. Decanoyl-[acp] + Malonyl-[acyl-carrier protein] => 3-Oxododecanoyl-[acp]. Decanoyl-[acp] + Malonyl-[acyl-carrier protein] <=> 3-Oxododecanoyl-[acp] + CO2 + Acyl-carrier protein (R04963, EC 2.3.1.179, 2.3.1.41). Catalysed by 3-oxoacyl-[acyl-carrier-protein] synthase I: fabB; 3-oxoacyl-[acyl-carrier-protein] synthase II: fabF, D5067_0018540.
18. 3-Oxododecanoyl-[acp] <=> (3R)-3-Hydroxydodecanoyl-[acyl-carrier protein]. (3R)-3-Hydroxydodecanoyl-[acyl-carrier protein] + NADP+ <=> 3-Oxododecanoyl-[acp] + NADPH + H+ (R04964, EC 1.1.1.100). Catalysed by 3-oxoacyl-[acyl-carrier protein] reductase: D5067_0012785, fabG, D5067_0018525.
19. (3R)-3-Hydroxydodecanoyl-[acyl-carrier protein] <=> trans-Dodec-2-enoyl-[acp]. (3R)-3-Hydroxydodecanoyl-[acyl-carrier protein] <=> trans-Dodec-2-enoyl-[acp] + H2O (R04965, EC 4.2.1.59). Catalysed by 3-hydroxyacyl-[acyl-carrier protein] dehydratase / trans-2-decenoyl-[acyl-carrier protein] isomerase: fabA; 3-hydroxyacyl-[acyl-carrier-protein] dehydratase: fabZ.
20. trans-Dodec-2-enoyl-[acp] <=> Dodecanoyl-[acyl-carrier protein]. Dodecanoyl-[acyl-carrier protein] + NAD+ <=> trans-Dodec-2-enoyl-[acp] + NADH + H+ (R04724, EC 1.3.1.9). Catalysed by enoyl-[acyl-carrier protein] reductase I: fabI. Alternatively: Dodecanoyl-[acyl-carrier protein] + NADP+ <=> trans-Dodec-2-enoyl-[acp] + NADPH + H+ (R04725, EC 1.3.1.10). Catalysed by enoyl-[acyl-carrier protein] reductase I: fabI.
21. Dodecanoyl-[acyl-carrier protein] + Malonyl-[acyl-carrier protein] => 3-Oxotetradecanoyl-[acp]. Dodecanoyl-[acyl-carrier protein] + Malonyl-[acyl-carrier protein] <=> 3-Oxotetradecanoyl-[acp] + CO2 + Acyl-carrier protein (R04726, EC 2.3.1.179, 2.3.1.41). Catalysed by 3-oxoacyl-[acyl-carrier-protein] synthase I: fabB; 3-oxoacyl-[acyl-carrier-protein] synthase II: fabF, D5067_0018540.
22. 3-Oxotetradecanoyl-[acp] <=> (3R)-3-Hydroxytetradecanoyl-[acyl-carrier protein]. (3R)-3-Hydroxytetradecanoyl-[acyl-carrier protein] + NADP+ <=> 3-Oxotetradecanoyl-[acp] + NADPH + H+ (R04566, EC 1.1.1.100). Catalysed by 3-oxoacyl-[acyl-carrier protein] reductase: D5067_0012785, fabG, D5067_0018525.
23. (3R)-3-Hydroxytetradecanoyl-[acyl-carrier protein] <=> trans-Tetradec-2-enoyl-[acp]. (3R)-3-Hydroxytetradecanoyl-[acyl-carrier protein] <=> trans-Tetradec-2-enoyl-[acp] + H2O (R04568, EC 4.2.1.59). Catalysed by 3-hydroxyacyl-[acyl-carrier protein] dehydratase / trans-2-decenoyl-[acyl-carrier protein] isomerase: fabA; 3-hydroxyacyl-[acyl-carrier-protein] dehydratase: fabZ.
24. trans-Tetradec-2-enoyl-[acp] <=> Tetradecanoyl-[acp]. Tetradecanoyl-[acp] + NAD+ <=> trans-Tetradec-2-enoyl-[acp] + NADH + H+ (R04966, EC 1.3.1.9). Catalysed by enoyl-[acyl-carrier protein] reductase I: fabI. Alternatively: Tetradecanoyl-[acp] + NADP+ <=> trans-Tetradec-2-enoyl-[acp] + NADPH + H+ (R04967, EC 1.3.1.10). Catalysed by enoyl-[acyl-carrier protein] reductase I: fabI.
25. Tetradecanoyl-[acp] + Malonyl-[acyl-carrier protein] => 3-Oxohexadecanoyl-[acp]. Tetradecanoyl-[acp] + Malonyl-[acyl-carrier protein] <=> 3-Oxohexadecanoyl-[acp] + CO2 + Acyl-carrier protein (R04968, EC 2.3.1.179, 2.3.1.41). Catalysed by 3-oxoacyl-[acyl-carrier-protein] synthase I: fabB; 3-oxoacyl-[acyl-carrier-protein] synthase II: fabF, D5067_0018540.
26. 3-Oxohexadecanoyl-[acp] <=> (3R)-3-Hydroxypalmitoyl-[acyl-carrier protein]. (3R)-3-Hydroxypalmitoyl-[acyl-carrier protein] + NADP+ <=> 3-Oxohexadecanoyl-[acp] + NADPH + H+ (R04543, EC 1.1.1.100). Catalysed by 3-oxoacyl-[acyl-carrier protein] reductase: D5067_0012785, fabG, D5067_0018525.
27. (3R)-3-Hydroxypalmitoyl-[acyl-carrier protein] <=> trans-Hexadec-2-enoyl-[acp]. (3R)-3-Hydroxypalmitoyl-[acyl-carrier protein] <=> trans-Hexadec-2-enoyl-[acp] + H2O (R04544, EC 4.2.1.59). Catalysed by 3-hydroxyacyl-[acyl-carrier protein] dehydratase / trans-2-decenoyl-[acyl-carrier protein] isomerase: fabA; 3-hydroxyacyl-[acyl-carrier-protein] dehydratase: fabZ.
28. trans-Hexadec-2-enoyl-[acp] <=> Hexadecanoyl-[acp]. Hexadecanoyl-[acp] + NAD+ <=> trans-Hexadec-2-enoyl-[acp] + NADH + H+ (R04969, EC 1.3.1.9). Catalysed by enoyl-[acyl-carrier protein] reductase I: fabI. Alternatively: Hexadecanoyl-[acp] + NADP+ <=> trans-Hexadec-2-enoyl-[acp] + NADPH + H+ (R04970, EC 1.3.1.10). Catalysed by enoyl-[acyl-carrier protein] reductase I: fabI.

Fatty acid biosynthesis, initiation (module M00082, complete in this genome):
1. Acetyl-CoA <=> Malonyl-CoA. ATP + Acetyl-CoA + HCO3- <=> ADP + Orthophosphate + Malonyl-CoA (R00742, EC 6.4.1.2). Catalysed by acetyl-CoA carboxylase, biotin carboxylase subunit: accC (D5067_0002330); acetyl-CoA carboxylase carboxyl transferase subunit alpha: accA (D5067_0018740); acetyl-CoA carboxylase carboxyl transferase subunit beta: accD (D5067_0007110); acetyl-CoA carboxylase biotin carboxyl carrier protein: accB (D5067_0002335).
2. Malonyl-CoA => Malonyl-[acyl-carrier protein]. Malonyl-CoA + Acyl-carrier protein <=> CoA + Malonyl-[acyl-carrier protein] (R01626, EC 2.3.1.39). Catalysed by [acyl-carrier-protein] S-malonyltransferase: fabD (D5067_0014165), D5067_0020295.
3. From the substrate of step 1: Acetyl-CoA => Acetyl-[acyl-carrier protein]. Reaction R01624. No gene is listed for this step.
4. Acetyl-[acyl-carrier protein] + Malonyl-[acyl-carrier protein] => Acetoacetyl-[acp]. Reaction R04355 (fabB, fabF, D5067_0018540), as in step 1 of module M00083.
* Alternative to steps 3-4: Acetyl-CoA + Malonyl-[acyl-carrier protein] => Acetoacetyl-[acp]. Acetyl-CoA + Malonyl-[acyl-carrier protein] <=> Acetoacetyl-[acp] + CoA + CO2 (R10707, EC 2.3.1.180). Catalysed by 3-oxoacyl-[acyl-carrier-protein] synthase III: D5067_0014170.

Further reactions:
* Hexadecanoic acid => Palmitoyl-CoA. ATP + Hexadecanoic acid + CoA <=> AMP + Palmitoyl-CoA + Diphosphate (R01280, EC 6.2.1.3). Catalysed by long-chain-fatty-acid---CoA ligase: fadD (D5067_0009580).
* Acyl-[acyl-carrier protein] + Malonyl-[acyl-carrier protein] => 3-Oxoacyl-[acyl-carrier protein]. Acyl-[acyl-carrier protein] + Malonyl-[acyl-carrier protein] <=> 3-Oxoacyl-[acyl-carrier protein] + CO2 + Acyl-carrier protein (R02768, EC 2.3.1.179, 2.3.1.41). Catalysed by 3-oxoacyl-[acyl-carrier-protein] synthase I: fabB; 3-oxoacyl-[acyl-carrier-protein] synthase II: fabF, D5067_0018540.
* 3-Oxoacyl-[acyl-carrier protein] <=> (3R)-3-Hydroxyacyl-[acyl-carrier protein]. (3R)-3-Hydroxyacyl-[acyl-carrier protein] + NADP+ <=> 3-Oxoacyl-[acyl-carrier protein] + NADPH + H+ (R02767, EC 1.1.1.100). Catalysed by 3-oxoacyl-[acyl-carrier protein] reductase: D5067_0012785, fabG, D5067_0018525.
* (3R)-3-Hydroxyacyl-[acyl-carrier protein] <=> trans-2,3-Dehydroacyl-[acyl-carrier protein]. (3R)-3-Hydroxyacyl-[acyl-carrier protein] <=> trans-2,3-Dehydroacyl-[acyl-carrier protein] + H2O (R10208, EC 4.2.1.59). Catalysed by 3-hydroxyacyl-[acyl-carrier protein] dehydratase / trans-2-decenoyl-[acyl-carrier protein] isomerase: fabA; 3-hydroxyacyl-[acyl-carrier-protein] dehydratase: fabZ.
* trans-2,3-Dehydroacyl-[acyl-carrier protein] <=> Acyl-[acyl-carrier protein]. Acyl-[acyl-carrier protein] + NAD+ <=> trans-2,3-Dehydroacyl-[acyl-carrier protein] + NADH + H+ (R01403, EC 1.3.1.9). Catalysed by enoyl-[acyl-carrier protein] reductase I: fabI.
* trans-2,3-Dehydroacyl-[acyl-carrier protein] <=> Acyl-[acyl-carrier protein]. Acyl-[acyl-carrier protein] + NADP+ <=> trans-2,3-Dehydroacyl-[acyl-carrier protein] + NADPH + H+ (R01404, EC 1.3.1.10). Catalysed by enoyl-[acyl-carrier protein] reductase I: fabI.
* Hexadecanoyl-[acp] + Malonyl-[acyl-carrier protein] => 3-Oxostearoyl-[acp]. Hexadecanoyl-[acp] + Malonyl-[acyl-carrier protein] <=> 3-Oxostearoyl-[acp] + Acyl-carrier protein + CO2 (R07762, EC 2.3.1.179, 2.3.1.41). Catalysed by 3-oxoacyl-[acyl-carrier-protein] synthase I: fabB; 3-oxoacyl-[acyl-carrier-protein] synthase II: fabF, D5067_0018540.
* 3-Oxostearoyl-[acp] <=> (3R)-3-Hydroxyoctadecanoyl-[acyl-carrier protein]. 3-Oxostearoyl-[acp] + NADPH + H+ <=> (3R)-3-Hydroxyoctadecanoyl-[acyl-carrier protein] + NADP+ (R07763, EC 1.1.1.100). Catalysed by 3-oxoacyl-[acyl-carrier protein] reductase: D5067_0012785, fabG, D5067_0018525.
* (3R)-3-Hydroxyoctadecanoyl-[acyl-carrier protein] <=> (2E)-Octadecenoyl-[acp]. (3R)-3-Hydroxyoctadecanoyl-[acyl-carrier protein] <=> (2E)-Octadecenoyl-[acp] + H2O (R07764, EC 2.3.1.-, 4.2.1.-). Catalysed by 3-hydroxyacyl-[acyl-carrier-protein] dehydratase: fabZ.
* (2E)-Octadecenoyl-[acp] <=> Octadecanoyl-[acyl-carrier protein]. (2E)-Octadecenoyl-[acp] + NADH + H+ <=> Octadecanoyl-[acyl-carrier protein] + NAD+ (R07765, EC 1.3.1.9). Catalysed by enoyl-[acyl-carrier protein] reductase I: fabI.
* trans-Dec-2-enoyl-[acp] <=> cis-Dec-3-enoyl-[acp] (R07639, EC 5.3.3.14). Catalysed by 3-hydroxyacyl-[acyl-carrier protein] dehydratase / trans-2-decenoyl-[acyl-carrier protein] isomerase: fabA.
* Long-chain fatty acid => Long-chain acyl-CoA. ATP + Long-chain fatty acid + CoA <=> AMP + Diphosphate + Long-chain acyl-CoA (R00390, EC 6.2.1.3). Catalysed by long-chain-fatty-acid---CoA ligase: fadD.

Other genes on the map:
* acpP (D5067_0014155): acyl carrier protein [K02078]
* D5067_0018530: acyl carrier protein [K02078]
* D5067_0020345: acyl carrier protein [K02078]

Modules complete in this genome:
* beta-Oxidation, acyl-CoA synthesis (M00086)
* Fatty acid biosynthesis, initiation (M00082)
* Fatty acid biosynthesis, elongation (M00083)
